Complex: Predicted complex AMBRA1-ARIH2-ASB1-ASB13 and others
Organism: Homo sapiens
Complex Portal accession: CPX-16926

Components:
- SOCS2 (Suppressor of cytokine signaling 2, UniProt O14508)
- SOCS7 (Suppressor of cytokine signaling 7, UniProt O14512)
- SOCS3 (Suppressor of cytokine signaling 3, UniProt O14543)
- SOCS6 (Suppressor of cytokine signaling 6, UniProt O14544)
- SOCS5 (Suppressor of cytokine signaling 5, UniProt O75159)
- ARIH2 (E3 ubiquitin-protein ligase ARIH2, UniProt O95376)
- RAB40AL (Ras-related protein Rab-40A-like, UniProt P0C0E4)
- NUDT6 (Nudix hydrolase 6, UniProt P53370)
- RAB40B (Ras-related protein Rab-40B, UniProt Q12829)
- LRRC41 (Leucine-rich repeat-containing protein 41, UniProt Q15345)
- ELOC (Elongin-C, UniProt Q15369)
- ELOB (Elongin-B, UniProt Q15370)
- NEDD8 (Ubiquitin-like protein NEDD8, UniProt Q15843)
- LRRC28 (Leucine-rich repeat-containing protein 28, UniProt Q86X40)
- SOCS4 (Suppressor of cytokine signaling 4, UniProt Q8WXH5)
- RAB40A (Ras-related protein Rab-40A, UniProt Q8WXH6)
- ASB13 (Ankyrin repeat and SOCS box protein 13, UniProt Q8WXK3)
- CUL5 (Cullin-5, UniProt Q93034)
- ASB9 (Ankyrin repeat and SOCS box protein 9, UniProt Q96DX5)
- PCMTD1 (Protein-L-isoaspartate O-methyltransferase domain-containing protein 1, UniProt Q96MG8)
- RAB40C (Ras-related protein Rab-40C, UniProt Q96S21)
- SPSB2 (SPRY domain-containing SOCS box protein 2, UniProt Q99619)
- ISCA1 (Iron-sulfur cluster assembly 1 homolog, mitochondrial, UniProt Q9BUE6)
- AMBRA1 (Activating molecule in BECN1-regulated autophagy protein 1, UniProt Q9C0C7)
- TULP4 (Tubby-related protein 4, UniProt Q9NRJ4)
- CISH (Cytokine-inducible SH2-containing protein, UniProt Q9NSE2)
- PCMTD2 (Protein-L-isoaspartate O-methyltransferase domain-containing protein 2, UniProt Q9NV79)
- WSB2 (WD repeat and SOCS box-containing protein 2, UniProt Q9NYS7)
- RNF7 (RING-box protein 2, UniProt Q9UBF6)
- ASB3 (Ankyrin repeat and SOCS box protein 3, UniProt Q9Y575)
- ASB1 (Ankyrin repeat and SOCS box protein 1, UniProt Q9Y576)
- WSB1 (WD repeat and SOCS box-containing protein 1, UniProt Q9Y6I7)

hu.MAP: huMAP3_09980.1
Evidence: machine learning method evidence used in automatic assertion (ECO:0008004)